L-phenylalanine biosynthesis in Thiorhodococcus drewsii AZ1

Class: Amino-acid biosynthesis. Proteins placed by automatic annotation (unreviewed entries).

Sub-pathway: phenylpyruvate from prephenate
Step 1 of 1: prephenate dehydratase (EC 4.2.1.51); chorismate mutase (EC 5.4.99.5). Genes: ThidrDRAFT_0049 (G2DVY8)
  prephenate + H(+) = 3-phenylpyruvate + CO2 + H2O [RHEA:21648]
  chorismate = prephenate [RHEA:13897]
